Photosynthesis > photophosphorylation > photosystem II > photosynthetic acclimation > thylakoid grana stacking
Brachypodium distachyon, MapMan bin assignment (PLAZA 5.0)

Identifier: 1.1.1.5.4
Parent bin: Photosynthesis > photophosphorylation > photosystem II > photosynthetic acclimation
Child terms with annotated genes: Photosynthesis > photophosphorylation > photosystem II > photosynthetic acclimation > thylakoid grana stacking > regulatory factor (RIQ) (2); Photosynthesis > photophosphorylation > photosystem II > photosynthetic acclimation > thylakoid grana stacking > regulatory factor (CURT) (7)

Photosynthesis > photophosphorylation > photosystem II > photosynthetic acclimation > thylakoid grana stacking > regulatory factor (RIQ) (2):
LOC100826971 LOC100835590

Photosynthesis > photophosphorylation > photosystem II > photosynthetic acclimation > thylakoid grana stacking > regulatory factor (CURT) (7):
LOC100824106 LOC100826133 LOC100828540 LOC100834583 LOC100836567 LOC100837661 LOC100845976
